AGORA2 Lactobacillus gasseri ERR2221164: Fructose and mannose metabolism
Organism: Lactobacillus gasseri ERR2221164
6 reactions and 6 genes.
Reactions are grouped by the subsystem they have in other AGORA2 strains.

1. D-Fructose 1-Phosphate D-Glyceraldehyde-3-Phosphate-Lyase (FBA2), EC 4.1.2.13
   D-Fructose 1-phosphate ⇌ Dihydroxyacetone phosphate + D-Glyceraldehyde  (cytoplasm)
   Genes: ERR2221164.contigs.RAST.CDS.1313
   Rhea 30854; KEGG R02568; MetaNetX MNXR99460

2. Hexokinase (D-Mannose:ATP) (HEX4), EC 2.7.1.1, 2.7.1.7
   ATP + D-Mannose → ADP + H+ + D-Mannose 6-phosphate  (cytoplasm)
   Rhea 11031; KEGG R01326; MetaNetX MNXR95795

3. Mannose-6-Phosphate Isomerase (MAN6PI), EC 5.3.1.8
   D-Mannose 6-phosphate ⇌ D-Fructose 6-phosphate  (cytoplasm)
   Genes: ERR2221164.contigs.RAST.CDS.975
   KEGG R01819; MetaNetX MNXR101382

4. D-Fructose-6-phosphate D-erythrose-4-phosphate-lyase (F6PE4PL), EC 4.1.2.22
   D-Fructose 6-phosphate + phosphate → Acetyl phosphate + D-Erythrose 4-phosphate + H2O  (cytoplasm)
   Genes: ERR2221164.contigs.RAST.CDS.1440
   MetaNetX MNXR84793

5. Hexokinase (D-Fructose:ATP) (HEX7), EC 2.7.1.1, 2.7.1.4
   ATP + D-Fructose → ADP + D-Fructose 6-phosphate + H+  (cytoplasm)
   Genes: ERR2221164.contigs.RAST.CDS.1185
   KEGG R00867; MetaNetX MNXR100614

6. Alpha-galactosidase (EC 3.2.1.22) (MANA4)
   H2O + mannotriose (beta-1,4) ⇌ D-Galactose + Melibiose  (cytoplasm)
   Genes: ERR2221164.contigs.RAST.CDS.553 or ERR2221164.contigs.RAST.CDS.1360
   MetaNetX MNXR79744

Genes: ERR2221164.contigs.RAST.CDS.1440, ERR2221164.contigs.RAST.CDS.1313, ERR2221164.contigs.RAST.CDS.1185, ERR2221164.contigs.RAST.CDS.975, ERR2221164.contigs.RAST.CDS.553, ERR2221164.contigs.RAST.CDS.1360